A KEGG organism pathway
Organism: Brucella suis 1330 (Prokaryotes > Bacteria > Alphaproteobacteria > Brucella)
Derived from the reference map by orthology, which does not show that the pathway is active here.

Reaction sequence 1
1) (S)-Malate <=> Pyruvate + CO2. (S)-Malate + NADP+ <=> Pyruvate + CO2 + NADPH + H+ (R00216, EC 1.1.1.40). Catalysed by malate dehydrogenase (oxaloacetate-decarboxylating)(NADP+): maeB (BR1017).
2) Pyruvate => Phosphoenolpyruvate. ATP + Pyruvate + Orthophosphate <=> AMP + Phosphoenolpyruvate + Diphosphate (R00206, EC 2.7.9.1). Catalysed by pyruvate, orthophosphate dikinase: ppdK (BR0500).

Reaction sequence 2 (genes listed for only part of it)
1) CO2 + D-Ribulose 1,5-bisphosphate => 3-Phospho-D-glycerate. Reaction R00024. No gene is listed for this step.
2) 3-Phospho-D-glycerate => 3-Phospho-D-glyceroyl phosphate. ATP + 3-Phospho-D-glycerate <=> ADP + 3-Phospho-D-glyceroyl phosphate (R01512, EC 2.7.2.3). Catalysed by phosphoglycerate kinase: pgk (BR1729).
3) 3-Phospho-D-glyceroyl phosphate => D-Glyceraldehyde 3-phosphate. D-Glyceraldehyde 3-phosphate + Orthophosphate + NAD+ <=> 3-Phospho-D-glyceroyl phosphate + NADH + H+ (R01061, EC 1.2.1.12). Catalysed by glyceraldehyde 3-phosphate dehydrogenase (phosphorylating): gap (BR1728).
4) D-Glyceraldehyde 3-phosphate <=> Glycerone phosphate (R01015, EC 5.3.1.1). Catalysed by triosephosphate isomerase (TIM): tpiA-1 (BR1138).
5) D-Glyceraldehyde 3-phosphate + Glycerone phosphate => D-Fructose 1,6-bisphosphate. D-Fructose 1,6-bisphosphate <=> Glycerone phosphate + D-Glyceraldehyde 3-phosphate (R01068, EC 4.1.2.13). Catalysed by fructose-bisphosphate aldolase, class II: fbaA (BRA0871).
6) D-Fructose 1,6-bisphosphate => D-Fructose 6-phosphate. D-Fructose 1,6-bisphosphate + H2O <=> D-Fructose 6-phosphate + Orthophosphate (R00762, EC 3.1.3.11). Catalysed by fructose-1,6-bisphosphatase I: fbp (BRA0872); fructose-1,6-bisphosphatase II / sedoheptulose-1,7-bisphosphatase: glpX (BR1273).
7) D-Fructose 6-phosphate + D-Glyceraldehyde 3-phosphate <=> D-Erythrose 4-phosphate + D-Xylulose 5-phosphate (R01067, EC 2.2.1.1). Catalysed by transketolase: tkt (BR1727).
8) D-Erythrose 4-phosphate + Glycerone phosphate => Sedoheptulose 1,7-bisphosphate. Sedoheptulose 1,7-bisphosphate <=> Glycerone phosphate + D-Erythrose 4-phosphate (R01829, EC 4.1.2.13). Catalysed by fructose-bisphosphate aldolase, class II: fbaA.
9) From the product of step 7: D-Erythrose 4-phosphate + D-Fructose 6-phosphate => Sedoheptulose 7-phosphate + D-Glyceraldehyde 3-phosphate. Sedoheptulose 7-phosphate + D-Glyceraldehyde 3-phosphate <=> D-Erythrose 4-phosphate + D-Fructose 6-phosphate (R08575, EC 2.2.1.2). Catalysed by transaldolase: BR1805.
10) From the product of step 8: Sedoheptulose 1,7-bisphosphate => Sedoheptulose 7-phosphate. Sedoheptulose 1,7-bisphosphate + H2O <=> Sedoheptulose 7-phosphate + Orthophosphate (R01845, EC 3.1.3.11, 3.1.3.37). Catalysed by fructose-1,6-bisphosphatase II / sedoheptulose-1,7-bisphosphatase: glpX.
11) Sedoheptulose 7-phosphate + D-Glyceraldehyde 3-phosphate <=> D-Ribose 5-phosphate + D-Xylulose 5-phosphate (R01641, EC 2.2.1.1). Catalysed by transketolase: tkt.
12) D-Ribose 5-phosphate <=> D-Ribulose 5-phosphate (R01056, EC 5.3.1.6). Catalysed by ribose 5-phosphate isomerase A: rpiA (BR1010).
13) From the product of step 11: D-Xylulose 5-phosphate => D-Ribulose 5-phosphate. D-Ribulose 5-phosphate <=> D-Xylulose 5-phosphate (R01529, EC 5.1.3.1). Catalysed by ribulose-phosphate 3-epimerase: rpe (BR0850).
14) D-Ribulose 5-phosphate => D-Ribulose 1,5-bisphosphate. Reaction R01523. No gene is listed for this step.

Further reactions
Oxaloacetate => (S)-Malate. (S)-Malate + NAD+ <=> Oxaloacetate + NADH + H+ (R00342, EC 1.1.1.37). Catalysed by malate dehydrogenase: mdh (BR1927).
Oxaloacetate => Phosphoenolpyruvate. ATP + Oxaloacetate <=> ADP + Phosphoenolpyruvate + CO2 (R00341, EC 4.1.1.49). Catalysed by phosphoenolpyruvate carboxykinase (ATP): pckA (BR2089).

Name of this pathway: Carbon fixation in photosynthetic organisms - Brucella suis 1330
KEGG pathway bms00710
Class: Metabolism > Energy metabolism

Modules complete in this genome
CAM (Crassulacean acid metabolism), light (M00169)
